Polypeptide chain elongation in Brugia pahangi

Class: Protein biosynthesis. Proteins placed by automatic annotation (unreviewed entries).

Other members. Genes: BPAG_LOCUS10231 (A0A0N4TP19)
